DTDP-L-rhamnose biosynthesis in Caballeronia mineralivorans PML1(12)

Class: Carbohydrate biosynthesis. Proteins placed by automatic annotation (unreviewed entries).

Member: dTDP-4-dehydrorhamnose 3,5-epimerase (EC 5.1.3.13). Genes: EOS_24730 (A0A0J1CS94), EOS_19430 (A0A0J1CVH7), EOS_17465 (A0A0J1CWI8), EOS_10125 (A0A0J1D058), EOS_02575 (A0A0J1D4Z9)
  dTDP-4-dehydro-6-deoxy-alpha-D-glucose = dTDP-4-dehydro-beta-L-rhamnose [RHEA:16969]
Member: dTDP-4-dehydrorhamnose reductase (EC 1.1.1.133). Genes: EOS_42535 (A0A0J1CHP6), EOS_17470 (A0A0J1CWI2), EOS_10130 (A0A0J1D062), EOS_24725 (A0A0J1FUN1), EOS_19435 (A0A0J1FXD2), EOS_02570 (A0A0J1G6A5)
  dTDP-beta-L-rhamnose + NADP(+) = dTDP-4-dehydro-beta-L-rhamnose + NADPH + H(+) [RHEA:21796]
